Organism: Microbacterium rhizomatis. Proteins placed by automatic annotation (unreviewed entries).

Member: glucuronate isomerase (EC 5.3.1.12). Genes: uxaC (F6B43_17975, A0A5J5J0B5)
  D-glucuronate = D-fructuronate [RHEA:13049]

Pathway: pentose and glucuronate interconversion (carbohydrate metabolism) in Microbacterium rhizomatis.
